Organism: Sinocyclocheilus anshuiensis. Proteins placed by automatic annotation (unreviewed entries).

Member: aldose 1-epimerase (EC 5.1.3.3). Genes: galm (A0A671MLI5), ENSSANG00000052422.1 (A0A671TDQ5)
  alpha-D-glucose = beta-D-glucose [RHEA:10264]
  alpha-D-galactose = beta-D-galactose [RHEA:28675]
Member: hexokinase (EC 2.7.1.1); glucokinase (EC 2.7.1.2). Genes: LOC107676584 (A0A671L000), hk1 (A0A671QKJ2)
  D-glucose + ATP = D-glucose 6-phosphate + ADP + H(+) [RHEA:17825]
  a D-hexose + ATP = a D-hexose 6-phosphate + ADP + H(+) [RHEA:22740]
Member: hexokinase (EC 2.7.1.1); glucokinase (EC 2.7.1.2). Genes: LOC107676584 (A0A671L099), LOC107657322 (A0A671PYT4), hk2 (A0A671QBA0), LOC107703174 (A0A671QCC6), hk1 (A0A671QHZ3), ENSSANG00000048715.1 (A0A671SSJ5)
  D-glucose + ATP = D-glucose 6-phosphate + ADP + H(+) [RHEA:17825]
  a D-hexose + ATP = a D-hexose 6-phosphate + ADP + H(+) [RHEA:22740]
  D-fructose + ATP = D-fructose 6-phosphate + ADP + H(+) [RHEA:16125]
Member: hexokinase (EC 2.7.1.1); glucokinase (EC 2.7.1.2). Genes: LOC107657322 (A0A671PTF0), LOC107703174 (A0A671QAQ0)
  D-glucose + ATP = D-glucose 6-phosphate + ADP + H(+) [RHEA:17825]
  a D-hexose + ATP = a D-hexose 6-phosphate + ADP + H(+) [RHEA:22740]
  D-fructose + ATP = D-fructose 6-phosphate + ADP + H(+) [RHEA:16125]
  D-mannose + ATP = D-mannose 6-phosphate + ADP + H(+) [RHEA:11028]

Pathway: hexose metabolism (carbohydrate metabolism) in Sinocyclocheilus anshuiensis.
